Glutathione metabolism in Fusarium oxysporum f. sp. raphani 54005

Class: Sulfur metabolism. Proteins placed by automatic annotation (unreviewed entries).

Member: glutathione gamma-glutamate hydrolase (EC 3.4.19.13); gamma-glutamyltransferase (EC 2.3.2.2). Genes: FOQG_05331 (X0DF52)
  glutathione + H2O = L-cysteinylglycine + L-glutamate [RHEA:28807]
  an N-terminal (5-L-glutamyl)-[peptide] + an alpha-amino acid = 5-L-glutamyl amino acid + an N-terminal L-alpha-aminoacyl-[peptide] [RHEA:23904]
  an S-substituted glutathione + H2O = an S-substituted L-cysteinylglycine + L-glutamate [RHEA:59468]
Member: glutathione gamma-glutamate hydrolase (EC 3.4.19.13); gamma-glutamyltransferase (EC 2.3.2.2). Genes: FOQG_05331 (X0CG17)
  glutathione + H2O = L-cysteinylglycine + L-glutamate [RHEA:28807]
  an S-substituted glutathione + H2O = an S-substituted L-cysteinylglycine + L-glutamate [RHEA:59468]
  an N-terminal (5-L-glutamyl)-[peptide] + an alpha-amino acid = 5-L-glutamyl amino acid + an N-terminal L-alpha-aminoacyl-[peptide] [RHEA:23904]
Member: glutathione gamma-glutamate hydrolase (EC 3.4.19.13); gamma-glutamyltransferase (EC 2.3.2.2). Genes: FOQG_17474 (X0B6S0)
  an S-substituted glutathione + H2O = an S-substituted L-cysteinylglycine + L-glutamate [RHEA:59468]
  an N-terminal (5-L-glutamyl)-[peptide] + an alpha-amino acid = 5-L-glutamyl amino acid + an N-terminal L-alpha-aminoacyl-[peptide] [RHEA:23904]
  glutathione + H2O = L-cysteinylglycine + L-glutamate [RHEA:28807]
